AMP biosynthesis via de novo pathway in Amedibacterium intestinale

Class: Purine metabolism. Proteins placed by automatic annotation (unreviewed entries).

Sub-pathway: AMP from IMP
Step 1 of 2: adenylosuccinate synthase (EC 6.3.4.4). Genes: purA (Aargi30884_05190, A0A6N4TEP0)
  IMP + L-aspartate + GTP = N(6)-(1,2-dicarboxyethyl)-AMP + GDP + phosphate + 2 H(+) [RHEA:15753]
Step 2 of 2: adenylosuccinate lyase (EC 4.3.2.2). Genes: Aargi30884_05160 (A0A6N4TFT2)
  (2S)-2-[5-amino-1-(5-phospho-beta-D-ribosyl)imidazole-4-carboxamido]succinate = 5-amino-1-(5-phospho-beta-D-ribosyl)imidazole-4-carboxamide + fumarate [RHEA:23920]
  N(6)-(1,2-dicarboxyethyl)-AMP = fumarate + AMP [RHEA:16853]
